One subsystem of Gut microbiome atlas model msp_0675, a genome-scale metabolic model of Sutterella sp. CAG:521 (metagenomic species pangenome msp_0675): 152 reactions.
The model file names no subsystems; reactions are grouped by the subsystem or pathway that their identifiers have in BiGG, VMH, KEGG or MetaCyc, so a group may be only a fragment of its pathway.

reaction | equation | compartment | EC | gene rule | PMID
t_Cl | Cl- [boundary] ⇌ Cl- [cytosol] | several | - | - | -
t_Sulfate | Sulfate [boundary] ⇌ Sulfate [cytosol] | several | - | - | -
t_Cu2+ | Cu2+ [boundary] ⇌ Cu2+ [cytosol] | several | - | - | -
t_Mg | Mg [boundary] ⇌ Mg [cytosol] | several | - | - | -
t_Ca2+ | Ca2+ [boundary] ⇌ Ca2+ [cytosol] | several | - | - | -
t_NH3 | NH3 [boundary] ⇌ NH3 [cytosol] | several | - | - | -
t_H2O | H2O [boundary] ⇌ H2O [cytosol] | several | - | - | -
t_Biomass | Biomass [boundary] ⇌ Biomass [cytosol] | several | - | - | -
t_Butyrate | Butyrate [boundary] ⇌ Butyrate [cytosol] | several | - | - | -
t_D-Lactate | D-Lactate [boundary] ⇌ D-Lactate [cytosol] | several | - | - | -
t_Ethanol | Ethanol [boundary] ⇌ Ethanol [cytosol] | several | - | - | -
t_Formate | Formate [boundary] ⇌ Formate [cytosol] | several | - | - | -
t_H2 | H2 [boundary] ⇌ H2 [cytosol] | several | - | - | -
t_L-Lactate | L-Lactate [boundary] ⇌ L-Lactate [cytosol] | several | - | - | -
t_Nitrite | Nitrite [boundary] ⇌ Nitrite [cytosol] | several | - | - | -
t_Phosphate | Phosphate [boundary] ⇌ Phosphate [cytosol] | several | - | - | -
t_Propionate | Propionate [boundary] ⇌ Propionate [cytosol] | several | - | - | -
t_O2 | O2 [boundary] ⇌ O2 [cytosol] | several | - | - | -
t_D-Glucose | D-Glucose [boundary] ⇌ D-Glucose [cytosol] | several | - | - | -
t_CO2 | CO2 [boundary] ⇌ CO2 [cytosol] | several | - | - | -
t_Acetate | Acetate [boundary] ⇌ Acetate [cytosol] | several | - | - | -
t_Succinate | Succinate [boundary] ⇌ Succinate [cytosol] | several | - | - | -
t_H2S | H2S [boundary] ⇌ H2S [cytosol] | several | - | - | -
t_Fe2 | Fe2+ [boundary] ⇌ Fe2+ [cytosol] | several | - | - | -
t_fe3 | fe3 [boundary] ⇌ fe3 [cytosol] | several | - | - | -
t_Acetaldehyde | Acetaldehyde [boundary] ⇌ Acetaldehyde [cytosol] | several | - | - | -
t_Adenosine | Adenosine [boundary] ⇌ Adenosine [cytosol] | several | - | - | -
t_Allantoin | Allantoin [boundary] ⇌ Allantoin [cytosol] | several | - | - | -
t_AMP | AMP [boundary] ⇌ AMP [cytosol] | several | - | - | -
t_BIOT | BIOT [boundary] ⇌ BIOT [cytosol] | several | - | - | -
t_Choline | Choline [boundary] ⇌ Choline [cytosol] | several | - | - | -
t_Cytidine | Cytidine [boundary] ⇌ Cytidine [cytosol] | several | - | - | -
t_Cytosine | Cytosine [boundary] ⇌ Cytosine [cytosol] | several | - | - | -
t_DAlanine | D-Alanine [boundary] ⇌ D-Alanine [cytosol] | several | - | - | -
t_Deoxyadenosine | Deoxyadenosine [boundary] ⇌ Deoxyadenosine [cytosol] | several | - | - | -
t_Deoxyguanosine | Deoxyguanosine [boundary] ⇌ Deoxyguanosine [cytosol] | several | - | - | -
t_Deoxyinosine | Deoxyinosine [boundary] ⇌ Deoxyinosine [cytosol] | several | - | - | -
t_Deoxyuridine | Deoxyuridine [boundary] ⇌ Deoxyuridine [cytosol] | several | - | - | -
t_DRibose | D-Ribose [boundary] ⇌ D-Ribose [cytosol] | several | - | - | -
t_DSerine | D-Serine [boundary] ⇌ D-Serine [cytosol] | several | - | - | -
t_Glycerol | Glycerol [boundary] ⇌ Glycerol [cytosol] | several | - | - | -
t_GSH | GSH [boundary] ⇌ GSH [cytosol] | several | - | - | -
t_Guanine | Guanine [boundary] ⇌ Guanine [cytosol] | several | - | - | -
t_H2S2O3 | H2S2O3 [boundary] ⇌ H2S2O3 [cytosol] | several | - | - | -
t_Heme | Heme [boundary] ⇌ Heme [cytosol] | several | - | - | -
t_Homocysteine | Homocysteine [boundary] ⇌ Homocysteine [cytosol] | several | - | - | -
t_HYXN | HYXN [boundary] ⇌ HYXN [cytosol] | several | - | - | -
t_Inosine | Inosine [boundary] ⇌ Inosine [cytosol] | several | - | - | -
t_LACT | LACT [boundary] ⇌ LACT [cytosol] | several | - | - | -
t_LAlanine | L-Alanine [boundary] ⇌ L-Alanine [cytosol] | several | - | - | -
t_LArginine | L-Arginine [boundary] ⇌ L-Arginine [cytosol] | several | - | - | -
t_LAsparagine | L-Asparagine [boundary] ⇌ L-Asparagine [cytosol] | several | - | - | -
t_LAspartate | L-Aspartate [boundary] ⇌ L-Aspartate [cytosol] | several | - | - | -
t_LCysteine | L-Cysteine [boundary] ⇌ L-Cysteine [cytosol] | several | - | - | -
t_LGlutamate | L-Glutamate [boundary] ⇌ L-Glutamate [cytosol] | several | - | - | -
t_LGlutamine | L-Glutamine [boundary] ⇌ L-Glutamine [cytosol] | several | - | - | -
t_LHistidine | L-Histidine [boundary] ⇌ L-Histidine [cytosol] | several | - | - | -
t_LInositol | L-Inositol [boundary] ⇌ L-Inositol [cytosol] | several | - | - | -
t_LIsoleucine | L-Isoleucine [boundary] ⇌ L-Isoleucine [cytosol] | several | - | - | -
t_LLeucine | L-Leucine [boundary] ⇌ L-Leucine [cytosol] | several | - | - | -
t_LLysine | L-Lysine [boundary] ⇌ L-Lysine [cytosol] | several | - | - | -
t_LMethionine | L-Methionine [boundary] ⇌ L-Methionine [cytosol] | several | - | - | -
t_LPhenylalanine | L-Phenylalanine [boundary] ⇌ L-Phenylalanine [cytosol] | several | - | - | -
t_LThreonine | L-Threonine [boundary] ⇌ L-Threonine [cytosol] | several | - | - | -
t_LTryptophan | L-Tryptophan [boundary] ⇌ L-Tryptophan [cytosol] | several | - | - | -
t_LTyrosine | L-Tyrosine [boundary] ⇌ L-Tyrosine [cytosol] | several | - | - | -
t_LValine | L-Valine [boundary] ⇌ L-Valine [cytosol] | several | - | - | -
t_Maltose | Maltose [boundary] ⇌ Maltose [cytosol] | several | - | - | -
t_Niacin | Niacin [boundary] ⇌ Niacin [cytosol] | several | - | - | -
t_Ornithine | Ornithine [boundary] ⇌ Ornithine [cytosol] | several | - | - | -
t_PPi | PPi [boundary] ⇌ PPi [cytosol] | several | - | - | -
t_Pyridoxol | Pyridoxol [boundary] ⇌ Pyridoxol [cytosol] | several | - | - | -
t_XAN | XAN [boundary] ⇌ XAN [cytosol] | several | - | - | -
t_5Deoxyadenosine | 5'-Deoxyadenosine [boundary] ⇌ 5'-Deoxyadenosine [cytosol] | several | - | - | -
t_Acetoacetate | Acetoacetate [boundary] ⇌ Acetoacetate [cytosol] | several | - | - | -
t_BET | BET [boundary] ⇌ BET [cytosol] | several | - | - | -
t_Carnosine | Carnosine [boundary] ⇌ Carnosine [cytosol] | several | - | - | -
t_Citrate | Citrate [boundary] ⇌ Citrate [cytosol] | several | - | - | -
t_CysGly | Cys-Gly [boundary] ⇌ Cys-Gly [cytosol] | several | - | - | -
t_Glycine | Glycine [boundary] ⇌ Glycine [cytosol] | several | - | - | -
t_Glycolaldehyde | Glycolaldehyde [boundary] ⇌ Glycolaldehyde [cytosol] | several | - | - | -
t_LProline | L-Proline [boundary] ⇌ L-Proline [cytosol] | several | - | - | -
t_Methanol | Methanol [boundary] ⇌ Methanol [cytosol] | several | - | - | -
t_NAcetylDglucosamine | N-Acetyl-D-glucosamine [boundary] ⇌ N-Acetyl-D-glucosamine [cytosol] | several | - | - | -
t_PM | PM [boundary] ⇌ PM [cytosol] | several | - | - | -
t_Putrescine | Putrescine [boundary] ⇌ Putrescine [cytosol] | several | - | - | -
t_Pyridoxal | Pyridoxal [boundary] ⇌ Pyridoxal [cytosol] | several | - | - | -
t_Riboflavin | Riboflavin [boundary] ⇌ Riboflavin [cytosol] | several | - | - | -
t_Salicin | Salicin [boundary] ⇌ Salicin [cytosol] | several | - | - | -
t_Sorbitol | Sorbitol [boundary] ⇌ Sorbitol [cytosol] | several | - | - | -
t_Spermidine | Spermidine [boundary] ⇌ Spermidine [cytosol] | several | - | - | -
t_Sucrose | Sucrose [boundary] ⇌ Sucrose [cytosol] | several | - | - | -
t_Taurine | Taurine [boundary] ⇌ Taurine [cytosol] | several | - | - | -
t_Thiamin | Thiamin [boundary] ⇌ Thiamin [cytosol] | several | - | - | -
t_Thyminose | Thyminose [boundary] ⇌ Thyminose [cytosol] | several | - | - | -
t_TRHL | TRHL [boundary] ⇌ TRHL [cytosol] | several | - | - | -
t_Uracil | Uracil [boundary] ⇌ Uracil [cytosol] | several | - | - | -
t_Uridine | Uridine [boundary] ⇌ Uridine [cytosol] | several | - | - | -
t_Ursin | Ursin [boundary] ⇌ Ursin [cytosol] | several | - | - | -
t_Mn2+ | Mn2+ [boundary] ⇌ Mn2+ [cytosol] | several | - | - | -
t_Formaldehyde | Formaldehyde [boundary] ⇌ Formaldehyde [cytosol] | several | - | - | -
t_Fumarate | Fumarate [boundary] ⇌ Fumarate [cytosol] | several | - | - | -
t_Oxidized glutathione | Oxidized glutathione [boundary] ⇌ Oxidized glutathione [cytosol] | several | - | - | -
t_Adenine | Adenine [boundary] ⇌ Adenine [cytosol] | several | - | - | -
t_Nicotinamide | Nicotinamide [boundary] ⇌ Nicotinamide [cytosol] | several | - | - | -
t_4-Hydroxybenzoate | 4-Hydroxybenzoate [boundary] ⇌ 4-Hydroxybenzoate [cytosol] | several | - | - | -
t_Co2+ | Co2+ [boundary] ⇌ Co2+ [cytosol] | several | - | - | -
t_D-Glutamate | D-Glutamate [boundary] ⇌ D-Glutamate [cytosol] | several | - | - | -
t_Nitrate | Nitrate [boundary] ⇌ Nitrate [cytosol] | several | - | - | -
t_Chorismate | Chorismate [boundary] ⇌ Chorismate [cytosol] | several | - | - | -
t_Folate | Folate [boundary] ⇌ Folate [cytosol] | several | - | - | -
t_N-Acetyl-D-mannosamine | N-Acetyl-D-mannosamine [boundary] ⇌ N-Acetyl-D-mannosamine [cytosol] | several | - | - | -
t_Siroheme | Siroheme [boundary] ⇌ Siroheme [cytosol] | several | - | - | -
t_Menaquinone 7 | Menaquinone 7 [boundary] ⇌ Menaquinone 7 [cytosol] | several | - | - | -
NADH dehydrogenase (menaquinone-7 & 4 protons) | NADH [cytosol] + 5 H+ [cytosol] + Menaquinone 7 [cytosol] → NAD [cytosol] + mql7 [cytosol] + 4 H+ [extracellularC] | several | 1.6.5.3 | - | -
NADH dehydrogenase (Menaquinone 7 & 2 protons) | NADH [cytosol] + 3 H+ [cytosol] + Menaquinone 7 [cytosol] → NAD [cytosol] + mql7 [cytosol] + 2 H+ [extracellularC] | several | - | - | -
t_2-Demethylmenaquinone 8 | 2-Demethylmenaquinone 8 [boundary] ⇌ 2-Demethylmenaquinone 8 [cytosol] | several | - | - | -
NADH dehydrogenase (demethylmenaquinone-8 & 3 protons) (periplasm) | NADH [cytosol] + 2-Demethylmenaquinone 8 [cytosol] + H+ [extracellularC] → NAD [cytosol] + 2-Demethylmenaquinol 8 [cytosol] | several | 1.6.5.3 | - | -
NADH dehydrogenase (demethylmenaquinone-8 & 2.8 protons) | NADH [cytosol] + 3.8 H+ [cytosol] + 2-Demethylmenaquinone 8 [cytosol] → NAD [cytosol] + 2-Demethylmenaquinol 8 [cytosol] + 2.8 H+ [extracellularC] | several | 1.6.5.3 | - | -
t_Menaquinone 8 | Menaquinone 8 [boundary] ⇌ Menaquinone 8 [cytosol] | several | - | - | -
NADH dehydrogenase (menaquinone-8 & 3 protons) (periplasm) | NADH [cytosol] + 4 H+ [cytosol] + Menaquinone 8 [cytosol] → NAD [cytosol] + Menaquinol 8 [cytosol] + 3 H+ [extracellularC] | several | 1.6.5.3 | - | -
NADH dehydrogenase (menaquinone-8 & 2 protons) | NADH [cytosol] + 3 H+ [cytosol] + Menaquinone 8 [cytosol] → NAD [cytosol] + Menaquinol 8 [cytosol] + 2 H+ [extracellularC] | several | 1.6.5.3 | - | -
t_Ubiquinone-8 | Ubiquinone-8 [boundary] ⇌ Ubiquinone-8 [cytosol] | several | - | - | -
t_2-Oxobutyrate | 2-Oxobutyrate [boundary] ⇌ 2-Oxobutyrate [cytosol] | several | - | - | -
t_ABEE | ABEE [boundary] ⇌ ABEE [cytosol] | several | - | - | -
t_Glycerol-3-phosphate | Glycerol-3-phosphate [boundary] ⇌ Glycerol-3-phosphate [cytosol] | several | - | - | -
t_H+ | H+ [boundary] ⇌ H+ [cytosol] | several | - | - | -
t_indol | indol [boundary] ⇌ indol [cytosol] | several | - | - | -
t_Nicotinamide ribonucleotide | Nicotinamide ribonucleotide [boundary] ⇌ Nicotinamide ribonucleotide [cytosol] | several | - | - | -
t_PAN | PAN [boundary] ⇌ PAN [cytosol] | several | - | - | -
t_Pyridoxal phosphate | Pyridoxal phosphate [boundary] ⇌ Pyridoxal phosphate [cytosol] | several | - | - | -
t_Zn2+ | Zn2+ [boundary] ⇌ Zn2+ [cytosol] | several | - | - | -
t_1,2-Diacyl-sn-glycerol dioctadecanoyl | 1,2-Diacyl-sn-glycerol dioctadecanoyl [boundary] ⇌ 1,2-Diacyl-sn-glycerol dioctadecanoyl [cytosol] | several | - | - | -
t_meso-2,6-Diaminopimelate | meso-2,6-Diaminopimelate [boundary] ⇌ meso-2,6-Diaminopimelate [cytosol] | several | - | - | -
t_L-Serine | L-Serine [boundary] ⇌ L-Serine [cytosol] | several | - | - | -
t_D-Fructose | D-Fructose [boundary] ⇌ D-Fructose [cytosol] | several | - | - | -
t_D-Mannose | D-Mannose [boundary] ⇌ D-Mannose [cytosol] | several | - | - | -
t_beta D-Galactose | beta D-Galactose [boundary] ⇌ beta D-Galactose [cytosol] | several | - | - | -
t_L-Fucose | L-Fucose [boundary] ⇌ L-Fucose [cytosol] | several | - | - | -
t_Starch | Starch [boundary] ⇌ Starch [cytosol] | several | - | - | -
t_octanoate | octanoate [boundary] ⇌ octanoate [cytosol] | several | - | - | -
t_Melibiose | Melibiose [boundary] ⇌ Melibiose [cytosol] | several | - | - | -
t_Amylose | Amylose [boundary] ⇌ Amylose [cytosol] | several | - | - | -
t_Raffinose_Melitose | Melitose [boundary] ⇌ Melitose [cytosol] | several | - | - | -
t_Isovaleric_acid | Isovaleric acid [boundary] ⇌ Isovaleric acid [cytosol] | several | - | - | -
t_H2O2 | H2O2 [boundary] ⇌ H2O2 [cytosol] | several | - | - | -
NADH dehydrogenase (ubiquinone-8 & 3 protons) (periplasm) | NADH [cytosol] + 4 H+ [cytosol] + Ubiquinone-8 [cytosol] → NAD [cytosol] + Ubiquinol-8 [cytosol] + 3 H+ [extracellularC] | several | 1.6.5.3 | - | -
NADH:ubiquinone oxidoreductase | QH2 [cytosol] → Q [cytosol] + 2 H+ [extracellularC] | several | 1.6.5.3, 1.6.99.3 | - | -
NADH dehydrogenase (ubiquinone-8 & 4 protons) | NADH [cytosol] + 5 H+ [cytosol] + Ubiquinone-8 [cytosol] → NAD [cytosol] + Ubiquinol-8 [cytosol] + 4 H+ [extracellularC] | several | 1.6.5.3 | - | -
NADH dehydrogenase (methylmenaquinone-7 & 4 protons) | NADH [cytosol] + 5 H+ [cytosol] + methylmenaquinone 7 [cytosol] → NAD [cytosol] + methymenaquinol 7 [cytosol] + 4 H+ [extracellularC] | several | 1.6.5.3 | - | -
NADH dehydrogenase (ubiquinone-8 & 3.5 protons) | NADH [cytosol] + 4.5 H+ [cytosol] + Ubiquinone-8 [cytosol] → NAD [cytosol] + Ubiquinol-8 [cytosol] + 3.5 H+ [extracellularC] | several | 1.6.5.3 | - | -
t_Sulfite | Sulfite [boundary] ⇌ Sulfite [cytosol] | several | - | - | -

Subsystem: Transport